Pathway: ATP-dependent chromatin remodeling - Zea mays (maize)
KEGG pathway zma03082
Organism: Zea mays (maize) (Eukaryotes > Plants > Monocots > Grass family)
Derived from the reference map by orthology, which does not show that the pathway is active here.
Class: Genetic Information Processing > Chromosome

[Genes]
* 100191262: uncharacterized protein LOC100191262 [K11664]
* 100191319: uncharacterized protein LOC100191319 [K05610; EC 3.4.19.12]
* 100191624: uncharacterized protein LOC100191624 [K04499; EC 5.6.2.4]
* 100191936: SWI/SNF, matrix-associated, actin-dependent regulator of chromatin subfamily [K11648]
* 100193206: uncharacterized protein LOC100193206 [K06067; EC 3.5.1.98]
* 100193816: uncharacterized protein LOC100193816 [K11251]
* 100193885: uncharacterized protein LOC100193885 [K11671]
* 100194045: uncharacterized protein LOC100194045 [K11663]
* 100194327: uncharacterized protein LOC100194327 [K11251]
* 100216551: uncharacterized protein LOC100216551 [K11251]
* 100216638: uncharacterized protein LOC100216638 [K11251]
* 100216750: uncharacterized protein LOC100216750 [K11251]
* 100216783: uncharacterized protein LOC100216783 [K11649]
* 100272356: uncharacterized protein LOC100272356 [K22184]
* 100272669: uncharacterized protein LOC100272669 [K11673]
* 100272912: uncharacterized protein LOC100272912 [K04499; EC 5.6.2.4]
* 100273269: uncharacterized protein LOC100273269 [K11251]
* 100273414: uncharacterized protein LOC100273414 [K11649]
* 100273430: uncharacterized protein LOC100273430 [K11647; EC 5.6.2.-]
* 100273530: uncharacterized protein LOC100273530 isoform 2 [K22184]
* 100273666: uncharacterized protein LOC100273666 [K11251]
* 100273753: uncharacterized protein LOC100273753 [K11251]
* 100273936: uncharacterized protein LOC100273936 [K11341]
* 100274138: uncharacterized protein LOC100274138 [K11251]
* 100274188: chromatin modification-related protein MEAF6 isoform X1 [K11344]
* 100279196: uncharacterized protein LOC100279196 [K11649]
* 100279731: uncharacterized protein LOC100279731 [K11649]
* 100279759: uncharacterized protein LOC100279759 [K11340]
* 100280831: nucleus protein [K11667]
* 100281438: uncharacterized protein LOC100281438 [K22184]
* 100282179: uncharacterized protein LOC100282179 [K11338; EC 5.6.2.3]
* 100282897: uncharacterized protein LOC100282897 [K02326; EC 2.7.7.7]
* 100282973: uncharacterized protein LOC100282973 [K11339]
* 100284260: ruvB-like 2 [K11338; EC 5.6.2.3]
* 100284452: DNA methyltransferase 1-associated protein 1 [K11324]
* 100284728: uncharacterized protein LOC100284728 [K11662]
* 100285161: uncharacterized protein LOC100285161 [K11649]
* 100382000: uncharacterized protein LOC100382000 [K05610; EC 3.4.19.12]
* 100382790: transformation/transcription domain-associated protein [K08874]
* 100382816: uncharacterized protein LOC100382816 [K11650]
* 100383617: uncharacterized protein LOC100383617 [K11251]
* 100383901: uncharacterized protein LOC100383901 [K11672]
* 100501512: uncharacterized protein LOC100501512 [K11251]
* 100501869: uncharacterized protein LOC100501869 [K11251]
* 100501984: uncharacterized protein LOC100501984 [K11251]
* 103504712: histone H2A [K11251]
* 103625928: LOW QUALITY PROTEIN: SWI/SNF complex subunit SWI3D [K11649]
* 103625929: probable histone H2AXa [K11251]
* 103628047: histone-binding protein MSI1 homolog isoform X1 [K10752]
* 103629234: histone H2A.2.1 [K11251]
* 103631001: histone H2A.2.1 [K11251]
* 103631596: bromodomain-containing protein 4 [K22184]
* 103631755: probable histone H2A variant 3 [K11251]
* 103633143: bromodomain-containing protein 4 isoform X1 [K22184]
* 103634614: uncharacterized protein LOC103634614 isoform X1 [K22184]
* 103634945: chromatin-remodeling ATPase INO80 isoform X1 [K11665; EC 5.6.2.-]
* 103635205: probable chromatin-remodeling complex ATPase chain isoform X1 [K11654; EC 5.6.2.-]
* 103635441: probable histone H2A variant 3 [K11251]
* 103635951: uncharacterized protein LOC103635951 [K11671]
* 103637753: LOW QUALITY PROTEIN: histone H2A.V [K11251]
* 103637982: CHD3-type chromatin-remodeling factor PICKLE isoform X1 [K11643; EC 5.6.2.-]
* 103639303: histone H2A [K11251]
* 103640309: chromatin-remodeling ATPase INO80 [K11665; EC 5.6.2.-]
* 103640916: histone H2A.Y isoform X1 [K11251]
* 103640970: probable histone H2AXb [K11251]
* 103643659: probable histone H2A variant 3 [K11251]
* 103643702: histone-binding protein MSI1 homolog [K10752]
* 103643930: probable histone H2AXa [K11251]
* 103643932: SWI/SNF complex subunit SWI3D isoform X1 [K11649]
* 103647333: uncharacterized protein LOC103647333 isoform X1 [K11322]
* 103648122: probable histone H2A variant 3 [K11251]
* 103649249: uncharacterized protein LOC103649249 [K22184]
* 103650180: probable chromatin-remodeling complex ATPase chain isoform X2 [K11654; EC 5.6.2.-]
* 103652317: histone H2A.V-like [K11251]
* 103653253: ubiquitin carboxyl-terminal hydrolase 2 [K05610; EC 3.4.19.12]
* 103653935: protein PHOTOPERIOD-INDEPENDENT EARLY FLOWERING 1 isoform X1 [K11661; EC 5.6.2.-]
* 109939393: probable histone H2A variant 3 isoform X1 [K11251]
* 109940767: SWI/SNF complex component SNF12 homolog [K11650]
* 114711033: uncharacterized protein LOC114711033 [K11251]
* 118472291: histone H2A.2.1-like [K11251]
* 118476438: probable histone H2A variant 3 [K11251]
* HDA108 (541681): histone deacetylase 108 [K06067; EC 3.5.1.98]
* 541931: histone deacetylase HDA101 [K06067; EC 3.5.1.98]
* 541934: nucleosome/chromatin assembly factor
* 541953: histone deacetylase [K06067; EC 3.5.1.98]
* 541956: enhancer of polycomb-like protein101 [K11322]
* 542084: nucleosome/chromatin assembly factor 104 [K10752]
* 542087: nucleosome/chromatin assembly factor group
* 542545: MSI type nucleosome/chromatin assembly factor
